4-aminobenzoate biosynthesis

Organism: Rosa multiflora
Source: RmultifloraCyc enzyme list, placed on PMN pathways by enzyme name (computationally predicted pathway/genome database)

Reactions in order:
1. chorismate + L-glutamine => 4-amino-4-deoxychorismate + L-glutamate (EC 2.6.1.85; PABASYN-RXN)
   enzyme: 4-amino-4-deoxychorismate synthase, encoded by RMU_SSC0000433.1_G000001
2. 4-amino-4-deoxychorismate => H+ + 4-aminobenzoate + pyruvate (EC 4.1.3.38; ADCLY-RXN)
   enzyme: aminodeoxychorismate lyase, encoded by RMU_SC0000071.1_G000001, RMU_SC0006926.1_G000027, RMU_SC0002818.1_G000006

Genes (4): RMU_SSC0000433.1_G000001, RMU_SC0000071.1_G000001, RMU_SC0006926.1_G000027, RMU_SC0002818.1_G000006

Identifier: PWY-6543
Synonyms: pABA biosynthesis I; plastidial PABA biosynthesis; PABA biosynthesis in plastids; p-aminobenzoate biosynthesis I
Pathway class: 4-Aminobenzoate Biosynthesis
Linked pathways: 4-aminobenzoate -> tetrahydrofolate biosynthesis I
Evidence in the reference record: experimental

Summary (from the reference record of this pathway):
4-Aminobenzoate is an important metabolic intermediate, leading to the biosynthesis of various products such as folates, ubiquinone (in eukaryotes), and various bacterial antibiotics (e.g.. candicidin). 4-Aminobenzoate is produced from chorismate in two steps. In the first step EC 2.6.1.85, aminodeoxychorismate synthase, synthesizes 4-amino-4-deoxychorismate from chorismate and L-glutamine. The enzyme is composed from two subunit, PabA and PabB (in some organisms they are fused together into a bifunctional protein). PabA functions as a glutaminase, but only when in complex with PabB. PabB is an aminodeoxychorismate synthase that utilizes chorismate, and the nacent ammonia derived from glutamine hydrolysis by PabA, as substrates. In the absence of PabA, PabB can utilize added ammonia (at a reduced rate) to aminate chorismate and produce 4-amino-4-deoxychorismate [PMID 1637823, 2251281]. In the second step EC 4.1.3.38, aminodeoxychorismate lyase (PabC), forms the final product. The reaction involves the elimination of pyruvate from 4-amino-4-deoxychorismate with concomitant aromatization of the cyclohexadiene ring. The enzyme is classified as an α,β-lyase of the fold-type IV family, and requires pyridoxal 5'-phosphate for activity [PMID 11011151].
